Isopentenyl diphosphate biosynthesis via DXP pathway in Microbacter margulisiae

Class: Isoprenoid biosynthesis. Proteins placed by automatic annotation (unreviewed entries).

Sub-pathway: isopentenyl diphosphate from 1-deoxy-D-xylulose 5-phosphate
Step 1 of 6: 1-deoxy-D-xylulose-5-phosphate reductoisomerase (EC 1.1.1.267). Genes: dxr (FHX64_001200, A0A7W5H246)
  2-C-methyl-D-erythritol 4-phosphate + NADP(+) = 1-deoxy-D-xylulose 5-phosphate + NADPH + H(+) [RHEA:13717]
Step 2 of 6: 2-C-methyl-D-erythritol 4-phosphate cytidylyltransferase (EC 2.7.7.60). Genes: ispD (FHX64_002659, A0A7W5DT66)
  2-C-methyl-D-erythritol 4-phosphate + CTP + H(+) = 4-CDP-2-C-methyl-D-erythritol + diphosphate [RHEA:13429]
Step 3 of 6: 4-(cytidine 5'-diphospho)-2-C-methyl-D-erythritol kinase (EC 2.7.1.148). Genes: ispE (FHX64_000619, A0A7W5H1K2)
  4-CDP-2-C-methyl-D-erythritol + ATP = 4-CDP-2-C-methyl-D-erythritol 2-phosphate + ADP + H(+) [RHEA:18437]
Step 4 of 6: 2-C-methyl-D-erythritol 2,4-cyclodiphosphate synthase (EC 4.6.1.12). Genes: ispF (FHX64_001265, A0A7W5DQD7)
  4-CDP-2-C-methyl-D-erythritol 2-phosphate = 2-C-methyl-D-erythritol 2,4-cyclic diphosphate + CMP [RHEA:23864]
Step 5 of 6: (E)-4-hydroxy-3-methylbut-2-enyl-diphosphate synthase (flavodoxin) (EC 1.17.7.3). Genes: ispG (FHX64_000351, A0A7W5DP70)
  (2E)-4-hydroxy-3-methylbut-2-enyl diphosphate + oxidized [flavodoxin] + H2O + 2 H(+) = 2-C-methyl-D-erythritol 2,4-cyclic diphosphate + reduced [flavodoxin] [RHEA:43604]
Step 6 of 6: 4-hydroxy-3-methylbut-2-enyl diphosphate reductase (EC 1.17.7.4). Genes: ispH (FHX64_001559, A0A7W5DR14)
  isopentenyl diphosphate + 2 oxidized [2Fe-2S]-[ferredoxin] + H2O = (2E)-4-hydroxy-3-methylbut-2-enyl diphosphate + 2 reduced [2Fe-2S]-[ferredoxin] + 2 H(+) [RHEA:24488]
  dimethylallyl diphosphate + 2 oxidized [2Fe-2S]-[ferredoxin] + H2O = (2E)-4-hydroxy-3-methylbut-2-enyl diphosphate + 2 reduced [2Fe-2S]-[ferredoxin] + 2 H(+) [RHEA:24825]
